Pathway: Porphyrin metabolism - Sphingomonas hankookensis
KEGG pathway shan00860
Organism: Sphingomonas hankookensis (Prokaryotes > Bacteria > Alphaproteobacteria > Sphingomonas)
Genes are placed on KEGG's reference pathway by orthology. The organism may not use every step.
Class: Metabolism > Metabolism of cofactors and vitamins

## Cobalamin biosynthesis, aerobic, uroporphyrinogen III => precorrin 2 => cobyrinate a,c-diamide (module M00925, complete in this genome)
Step 1: Uroporphyrinogen III => Precorrin 2. 2 S-Adenosyl-L-methionine + Uroporphyrinogen III <=> 2 S-Adenosyl-L-homocysteine + Precorrin 2 (R03194, EC 2.1.1.107). Catalysed by uroporphyrin-III C-methyltransferase: cobA (PPZ50_13050).
Step 2: Precorrin 2 => Precorrin 3A. S-Adenosyl-L-methionine + Precorrin 2 <=> S-Adenosyl-L-homocysteine + Precorrin 3A + H+ (R03948, EC 2.1.1.130). Catalysed by precorrin-2/cobalt-factor-2 C20-methyltransferase: cobI (PPZ50_08480).
Step 3: Precorrin 3A => Precorrin 3B. Precorrin 3A + Oxygen + NADH + H+ <=> Precorrin 3B + NAD+ + H2O (R05217, EC 1.14.13.83). Catalysed by precorrin-3B synthase: PPZ50_08470.
Step 4: Precorrin 3B => Precorrin 4. S-Adenosyl-L-methionine + Precorrin 3B <=> S-Adenosyl-L-homocysteine + Precorrin 4 (R05180, EC 2.1.1.131). Catalysed by precorrin-3B C17-methyltransferase / cobalt-factor III methyltransferase: cobJ (PPZ50_08485).
Step 5: Precorrin 4 => Precorrin 5. S-Adenosyl-L-methionine + Precorrin 4 <=> S-Adenosyl-L-homocysteine + Precorrin 5 (R05181, EC 2.1.1.133). Catalysed by precorrin-4/cobalt-precorrin-4 C11-methyltransferase: cobM (PPZ50_08505).
Step 6: Precorrin 5 => Precorrin 6X. Precorrin 6X + Acetate + S-Adenosyl-L-homocysteine <=> Precorrin 5 + S-Adenosyl-L-methionine + H2O (R05219, EC 2.1.1.152). Catalysed by precorrin-6A synthase: cobF (PPZ50_08515).
Step 7: Precorrin 6X => Precorrin 6Y. Precorrin 6Y + NADP+ <=> Precorrin 6X + NADPH + H+ (R05150, EC 1.3.1.54). Catalysed by precorrin-6A/cobalt-precorrin-6A reductase: PPZ50_08490.
Step 8: Precorrin 6Y => Precorrin 8X. 2 S-Adenosyl-L-methionine + Precorrin 6Y <=> 2 S-Adenosyl-L-homocysteine + Precorrin 8X + CO2 (R05149, EC 2.1.1.132). Catalysed by precorrin-6B C5,15-methyltransferase / cobalt-precorrin-6B C5,C15-methyltransferase: PPZ50_08495.
Step 9: Precorrin 8X <=> Hydrogenobyrinate (R05177, EC 5.4.99.61). Catalysed by precorrin-8X/cobalt-precorrin-8 methylmutase: PPZ50_08475.
Step 10: Hydrogenobyrinate => Hydrogenobyrinate a,c diamide. Hydrogenobyrinate + 2 L-Glutamine + 2 ATP + 2 H2O <=> Hydrogenobyrinate a,c diamide + 2 Orthophosphate + 2 L-Glutamate + 2 ADP (R05224, EC 6.3.5.9). Catalysed by cobyrinic acid a,c-diamide synthase: PPZ50_08510.
Step 11: Hydrogenobyrinate a,c diamide => Cob(II)yrinate a,c diamide. Hydrogenobyrinate a,c diamide + Cobalt ion + ATP + H2O <=> Cob(II)yrinate a,c diamide + Orthophosphate + ADP + H+ (R05227, EC 6.6.1.2). Catalysed by cobaltochelatase CobN: cobN (PPZ50_08465); cobaltochelatase CobS: cobS (PPZ50_05010); cobaltochelatase CobT: cobT (PPZ50_05090).

## Cobalamin biosynthesis, cobyrinate a,c-diamide => cobalamin (module M00122, complete in this genome)
Step 1: Cob(II)yrinate a,c diamide => Adenosyl cobyrinate a,c diamide. 2 ATP + 2 Cob(II)yrinate a,c diamide + [Reduced NADPH---hemoprotein reductase] <=> 2 Triphosphate + 2 Adenosyl cobyrinate a,c diamide + [Oxidized NADPH---hemoprotein reductase] (R12184, EC 2.5.1.17). Catalysed by cob(I)alamin adenosyltransferase: PPZ50_04295; cob(I)alamin adenosyltransferase: cobO (PPZ50_08520), cobO (PPZ50_01280).
Step 2: Adenosyl cobyrinate a,c diamide => Adenosyl cobyrinate hexaamide. Adenosyl cobyrinate a,c diamide + 4 L-Glutamine + 4 ATP + 4 H2O <=> Adenosyl cobyrinate hexaamide + 4 L-Glutamate + 4 Orthophosphate + 4 ADP (R05225, EC 6.3.5.10). Catalysed by adenosylcobyric acid synthase: PPZ50_08560, PPZ50_01250.
Step 3: Adenosyl cobyrinate hexaamide => Adenosyl cobinamide. ATP + Adenosyl cobyrinate hexaamide + (R)-1-Aminopropan-2-ol <=> ADP + Orthophosphate + Adenosyl cobinamide (R07302, EC 6.3.1.10). Catalysed by cobalamin biosynthesis protein CobC: cobD (PPZ50_08550), PPZ50_01285; adenosylcobinamide-phosphate synthase: cbiB (PPZ50_08555), cbiB (PPZ50_01255).
Step 4: Adenosyl cobinamide => Adenosyl cobinamide phosphate. Adenosyl cobinamide + ATP <=> Adenosyl cobinamide phosphate + ADP (R05221, EC 2.7.1.156). Catalysed by adenosylcobinamide kinase / adenosylcobinamide-phosphate guanylyltransferase: cobU (PPZ50_08565), cobU (PPZ50_01295). Alternatively: Adenosyl cobinamide + GTP <=> Adenosyl cobinamide phosphate + GDP (R06558, EC 2.7.1.156). Catalysed by adenosylcobinamide kinase / adenosylcobinamide-phosphate guanylyltransferase: cobU.
Alternative to steps 3-4: Adenosyl cobyrinate hexaamide => Adenosyl cobinamide phosphate. Adenosyl cobyrinate hexaamide + D-1-Aminopropan-2-ol O-phosphate + ATP <=> Adenosyl cobinamide phosphate + ADP + Orthophosphate (R06529, EC 6.3.1.10). Catalysed by cobalamin biosynthesis protein CobC: cobD, PPZ50_01285; adenosylcobinamide-phosphate synthase: cbiB.
Step 5: Adenosyl cobinamide phosphate => Adenosine-GDP-cobinamide. Adenosyl cobinamide phosphate + GTP <=> Adenosine-GDP-cobinamide + Diphosphate (R05222, EC 2.7.7.62). Catalysed by adenosylcobinamide kinase / adenosylcobinamide-phosphate guanylyltransferase: cobU.
Step 6: New starting compound: Dimethylbenzimidazole => N1-(5-Phospho-alpha-D-ribosyl)-5,6-dimethylbenzimidazole. Nicotinate D-ribonucleotide + Dimethylbenzimidazole <=> Nicotinate + N1-(5-Phospho-alpha-D-ribosyl)-5,6-dimethylbenzimidazole + H+ (R04148, EC 2.4.2.21). Catalysed by nicotinate-nucleotide--dimethylbenzimidazole phosphoribosyltransferase: cobT (PPZ50_08535), cobT (PPZ50_01245).
Step 7: N1-(5-Phospho-alpha-D-ribosyl)-5,6-dimethylbenzimidazole => alpha-Ribazole. N1-(5-Phospho-alpha-D-ribosyl)-5,6-dimethylbenzimidazole + H2O <=> alpha-Ribazole + Orthophosphate (R04594, EC 3.1.3.73). Catalysed by alpha-ribazole phosphatase: PPZ50_08540.
Step 8: Adenosine-GDP-cobinamide + alpha-Ribazole => Cobamide coenzyme. Cobamide coenzyme + GMP <=> Adenosine-GDP-cobinamide + alpha-Ribazole (R05223, EC 2.7.8.26). Catalysed by adenosylcobinamide-GDP ribazoletransferase: PPZ50_01240, PPZ50_08545.

## Cobalamin biosynthesis, anaerobic, uroporphyrinogen III => sirohydrochlorin => cobyrinate a,c-diamide (module M00924, partly present)
Step 1: Uroporphyrinogen III => Precorrin 2. Reaction R03194 (cobA), as in step 1 of module M00925.
Step 2: Precorrin 2 => Sirohydrochlorin. Reaction R03947. No gene is listed for this step.
Step 3: Sirohydrochlorin => Cobalt-sirohydrochlorin. Reaction R05807. No gene is listed for this step.
Step 4: Cobalt-sirohydrochlorin => Cobalt-factor III. Cobalt-sirohydrochlorin + S-Adenosyl-L-methionine <=> Cobalt-factor III + S-Adenosyl-L-homocysteine (R05808, EC 2.1.1.151). Catalysed by precorrin-2/cobalt-factor-2 C20-methyltransferase: cobI.
Step 5: Cobalt-factor III => Cobalt-precorrin 4. S-Adenosyl-L-methionine + Cobalt-factor III + Reduced acceptor <=> S-Adenosyl-L-homocysteine + Cobalt-precorrin 4 + Acceptor (R11580, EC 2.1.1.272). Catalysed by precorrin-3B C17-methyltransferase / cobalt-factor III methyltransferase: cobJ.
Step 6: Cobalt-precorrin 4 => Cobalt-precorrin 5A. Cobalt-precorrin 4 + S-Adenosyl-L-methionine <=> Cobalt-precorrin 5A + S-Adenosyl-L-homocysteine (R05810, EC 2.1.1.271). Catalysed by precorrin-4/cobalt-precorrin-4 C11-methyltransferase: cobM.
Step 7: Cobalt-precorrin 5A => Cobalt-precorrin 5B. Cobalt-precorrin 5A + H2O <=> Cobalt-precorrin 5B + Acetaldehyde (R07772, EC 3.7.1.12). Catalysed by cobalt-precorrin 5A hydrolase: PPZ50_08500.
Step 8: Cobalt-precorrin 5B => Cobalt-precorrin 6. Reaction R07773. No gene is listed for this step.
Step 9: Cobalt-precorrin 6 => Cobalt-dihydro-precorrin 6. Cobalt-precorrin 6 + NADH + H+ <=> Cobalt-dihydro-precorrin 6 + NAD+ (R05812, EC 1.3.1.106). Catalysed by precorrin-6A/cobalt-precorrin-6A reductase: PPZ50_08490.
Step 10: Cobalt-dihydro-precorrin 6 => Cobalt-precorrin 7. Cobalt-dihydro-precorrin 6 + S-Adenosyl-L-methionine <=> Cobalt-precorrin 7 + S-Adenosyl-L-homocysteine + CO2 (R07774, EC 2.1.1.196). Catalysed by precorrin-6B C5,15-methyltransferase / cobalt-precorrin-6B C5,C15-methyltransferase: PPZ50_08495.
Step 11: Cobalt-precorrin 7 => Cobalt-precorrin 8. Cobalt-precorrin 7 + S-Adenosyl-L-methionine <=> Cobalt-precorrin 8 + S-Adenosyl-L-homocysteine (R07775, EC 2.1.1.289). Catalysed by precorrin-6B C5,15-methyltransferase / cobalt-precorrin-6B C5,C15-methyltransferase: PPZ50_08495.
Step 12: Cobalt-precorrin 8 <=> Cobyrinate (R05814, EC 5.4.99.60). Catalysed by precorrin-8X/cobalt-precorrin-8 methylmutase: PPZ50_08475.
Step 13: Cobyrinate => Cob(II)yrinate a,c diamide. Cobyrinate + 2 L-Glutamine + 2 ATP + 2 H2O <=> Cob(II)yrinate a,c diamide + 2 L-Glutamate + 2 ADP + 2 Orthophosphate (R05815, EC 6.3.5.11). Catalysed by cobyrinic acid a,c-diamide synthase: PPZ50_08510.

## Heme biosynthesis, plants and bacteria, glutamate => heme (module M00121, partly present)
Step 1: L-Glutamate => L-Glutamyl-tRNA(Glu). tRNA(Glu) + L-Glutamate + ATP <=> L-Glutamyl-tRNA(Glu) + Diphosphate + AMP (R05578, EC 6.1.1.17). Catalysed by glutamyl-tRNA synthetase: gltX (PPZ50_13200), gltX (PPZ50_01705).
Step 2: L-Glutamyl-tRNA(Glu) => (S)-4-Amino-5-oxopentanoate. Reaction R04109. No gene is listed for this step.
Step 3: (S)-4-Amino-5-oxopentanoate => 5-Aminolevulinate. 5-Aminolevulinate <=> (S)-4-Amino-5-oxopentanoate (R02272, EC 5.4.3.8). Catalysed by glutamate-1-semialdehyde 2,1-aminomutase: PPZ50_00575.
Step 4: 5-Aminolevulinate => Porphobilinogen. 2 5-Aminolevulinate <=> Porphobilinogen + 2 H2O (R00036, EC 4.2.1.24). Catalysed by porphobilinogen synthase: hemB (PPZ50_10425).
Step 5: Porphobilinogen => Hydroxymethylbilane. 4 Porphobilinogen + H2O <=> Hydroxymethylbilane + 4 Ammonia (R00084, EC 2.5.1.61). Catalysed by hydroxymethylbilane synthase: hemC (PPZ50_03490).
Step 6: Hydroxymethylbilane => Uroporphyrinogen III. Reaction R03165. No gene is listed for this step.
Step 7: Uroporphyrinogen III => Coproporphyrinogen III. Uroporphyrinogen III <=> Coproporphyrinogen III + 4 CO2 (R03197, EC 4.1.1.37). Catalysed by uroporphyrinogen decarboxylase: hemE (PPZ50_02535).
Step 8: Coproporphyrinogen III => Protoporphyrinogen IX. Coproporphyrinogen III + Oxygen <=> Protoporphyrinogen IX + 2 CO2 + 2 H2O (R03220, EC 1.3.3.3). Catalysed by coproporphyrinogen III oxidase: hemF (PPZ50_08920).
Step 9: Protoporphyrinogen IX => Protoporphyrin. Protoporphyrinogen IX + 3 Acceptor <=> Protoporphyrin + 3 Reduced acceptor (R12605, EC 1.3.99.-). Catalysed by protoporphyrinogen IX oxidase: PPZ50_11100, PPZ50_02530.
Step 10: Protoporphyrin => Heme. Protoporphyrin + Fe2+ <=> Heme + 2 H+ (R00310, EC 4.98.1.1). Catalysed by protoporphyrin/coproporphyrin ferrochelatase: hemH (PPZ50_04495).

## Further reactions
Coproporphyrin III => Fe-coproporphyrin III. Fe-coproporphyrin III + 2 H+ <=> Coproporphyrin III + Fe2+ (R11329, EC 4.99.1.9). Catalysed by protoporphyrin/coproporphyrin ferrochelatase: hemH.
Glycine => 5-Aminolevulinate. Succinyl-CoA + Glycine <=> 5-Aminolevulinate + CoA + CO2 (R00830, EC 2.3.1.37). Catalysed by 5-aminolevulinate synthase: hemA (PPZ50_04615).
Cob(I)yrinate a,c diamide => Adenosyl cobyrinate a,c diamide. Cob(I)yrinate a,c diamide + ATP <=> Adenosyl cobyrinate a,c diamide + Triphosphate (R05220, EC 2.5.1.17). Catalysed by cob(I)alamin adenosyltransferase: PPZ50_04295; cob(I)alamin adenosyltransferase: cobO.
Uroporphyrinogen I => Coproporphyrinogen I. Uroporphyrinogen I <=> Coproporphyrinogen I + 4 CO2 (R04972, EC 4.1.1.37). Catalysed by uroporphyrinogen decarboxylase: hemE.
Fe2+ => Fe3+. Oxygen + 4 Fe2+ + 4 H+ <=> 4 Fe3+ + 2 H2O (R00078, EC 1.16.3.1). Catalysed by bacterioferritin: bfr (PPZ50_04360).
Heme => Heme O. Heme + H2O + trans,trans-Farnesyl diphosphate <=> Heme O + Diphosphate (R07411, EC 2.5.1.141). Catalysed by heme o synthase: PPZ50_04160.
Heme O => Heme A. Heme O + H2O + 2 Acceptor <=> Heme A + 2 Reduced acceptor (R07412, EC 1.17.99.9). Catalysed by heme a synthase: PPZ50_08975.
Heme => Biliverdin-IX-delta + Fe2+. Heme + 3 Reduced acceptor + 3 Oxygen <=> Biliverdin-IX-delta + CO + Fe2+ + 3 Acceptor + 3 H2O (R11816, EC 1.14.99.58). Catalysed by heme oxygenase (biliverdin-IX-beta and delta-forming): PPZ50_13265.
Heme => Biliverdin-IX-beta + Fe2+. Heme + 3 Reduced acceptor + 3 Oxygen <=> Biliverdin-IX-beta + CO + Fe2+ + 3 Acceptor + 3 H2O (R11817, EC 1.14.99.58). Catalysed by heme oxygenase (biliverdin-IX-beta and delta-forming): PPZ50_13265.
Cob(I)alamin => Cobamide coenzyme. ATP + Cob(I)alamin <=> Triphosphate + Cobamide coenzyme (R01492, EC 2.5.1.17). Catalysed by cob(I)alamin adenosyltransferase: PPZ50_04295; cob(I)alamin adenosyltransferase: cobO.
Cobinamide => Adenosyl cobinamide. ATP + Cobinamide <=> Triphosphate + Adenosyl cobinamide (R07268, EC 2.5.1.17). Catalysed by cob(I)alamin adenosyltransferase: PPZ50_04295; cob(I)alamin adenosyltransferase: cobO.

## Modules complete in this genome
Cobalamin biosynthesis, cobyrinate a,c-diamide => cobalamin (M00122)
Cobalamin biosynthesis, aerobic, uroporphyrinogen III => precorrin 2 => cobyrinate a,c-diamide (M00925)
